Purine and Pyrimidine Biosynthesis in Nostocales cyanobacterium HT 58 2
Subsystem of EMBL GEMs Nostocales cyanobacterium HT 58 2, a genome-scale metabolic model of Nostocales cyanobacterium HT 58 2. It holds 23 reactions and 25 genes.
The model file names no subsystems; reactions are grouped by the subsystem or pathway that their identifiers have in BiGG, VMH, KEGG or MetaCyc, so a group may be only a fragment of its pathway.

reaction | equation | compartment | EC | gene rule | PMID
ADSS: Adenylosuccinate synthase | L-Aspartate + GTP + IMP => N6-(1,2-Dicarboxyethyl)-AMP + GDP + 2 H+ + Phosphate | cytosol | 6.3.4.4 | WP_087538927.1 | -
ADSL1r: Adenylsuccinate lyase | N6-(1,2-Dicarboxyethyl)-AMP <=> AMP + Fumarate | cytosol | 4.3.2.2 | WP_087540787.1 | -
ADSL2r: Adenylosuccinate lyase | (S)-2-[5-Amino-1-(5-phospho-D-ribosyl)imidazole-4-carboxamido]succinate <=> 5-Amino-1-(5-Phospho-D-ribosyl)imidazole-4-carboxamide + Fumarate | cytosol | 4.3.2.2 | WP_087540787.1 | -
AICART: Phosphoribosylaminoimidazolecarboxamide formyltransferase | 10-Formyltetrahydrofolate + 5-Amino-1-(5-Phospho-D-ribosyl)imidazole-4-carboxamide <=> 5-Formamido-1-(5-phospho-D-ribosyl)imidazole-4-carboxamide + 5,6,7,8-Tetrahydrofolate | cytosol | 2.1.2.3 | WP_087539086.1 | -
IMPC: IMP cyclohydrolase | H2O + IMP <=> 5-Formamido-1-(5-phospho-D-ribosyl)imidazole-4-carboxamide | cytosol | 3.5.4.10 | WP_087539086.1 | -
GARFT: Phosphoribosylglycinamide formyltransferase | 10-Formyltetrahydrofolate + N1-(5-Phospho-D-ribosyl)glycinamide <=> N2-Formyl-N1-(5-phospho-D-ribosyl)glycinamide + H+ + 5,6,7,8-Tetrahydrofolate | cytosol | 2.1.2.2 | WP_087539062.1 or WP_087542308.1 | -
PRFGS: Phosphoribosylformylglycinamidine synthase | ATP + N2-Formyl-N1-(5-phospho-D-ribosyl)glycinamide + L-Glutamine + H2O => ADP + 2-(Formamido)-N1-(5-phospho-D-ribosyl)acetamidine + L-Glutamate + H+ + Phosphate | cytosol | 6.3.5.3 | WP_087542209.1 or WP_087542350.1 | -
PRAIS: Phosphoribosylaminoimidazole synthase | ATP + 2-(Formamido)-N1-(5-phospho-D-ribosyl)acetamidine => ADP + 5-amino-1-(5-phospho-D-ribosyl)imidazole + 2 H+ + Phosphate | cytosol | 6.3.3.1 | WP_087544947.1 | -
AIRC2: Phosphoribosylaminoimidazole carboxylase | 5-amino-1-(5-phospho-D-ribosyl)imidazole + ATP + Bicarbonate => 5-phosphoribosyl-5-carboxyaminoimidazole + ADP + H+ + Phosphate | cytosol | 6.3.4.18 | WP_087542652.1 | -
AIRC3: Phosphoribosylaminoimidazole carboxylase (mutase rxn) | 5-amino-1-(5-phospho-D-ribosyl)imidazole-4-carboxylate <=> 5-phosphoribosyl-5-carboxyaminoimidazole | cytosol | 5.4.99.18 | WP_087542652.1 | -
ASPCT: Aspartate carbamoyltransferase | L-Aspartate + Carbamoyl phosphate => N-Carbamoyl-L-aspartate + H+ + Phosphate | cytosol | 2.1.3.2 | WP_087542534.1 | -
DHORTS: Dihydroorotase | (S)-Dihydroorotate + H2O <=> N-Carbamoyl-L-aspartate + H+ | cytosol | 3.5.2.3 | WP_087539028.1 or WP_087541372.1 | -
CTPS2: CTP synthase (glutamine) | ATP + L-Glutamine + H2O + UTP => ADP + CTP + L-Glutamate + 2 H+ + Phosphate | cytosol | 6.3.4.2 | WP_087538584.1 | -
DHORDi: Dihydoorotic acid dehydrogenase  irreversible | (S)-Dihydroorotate + O2 => Hydrogen peroxide + Orotate | cytosol | 1.3.99.11 | WP_087542040.1 | -
ORPT: Orotate phosphoribosyltransferase | Orotidine 5'-phosphate + Diphosphate <=> Orotate + 5-Phospho-alpha-D-ribose 1-diphosphate | cytosol | 2.4.2.10 | WP_087538569.1 | -
GLUPRT: Glutamine phosphoribosyldiphosphate amidotransferase | L-Glutamine + H2O + 5-Phospho-alpha-D-ribose 1-diphosphate => L-Glutamate + Diphosphate + 5-Phospho-beta-D-ribosylamine | cytosol | 2.4.2.14 | WP_087542208.1 | -
PRAGSr: Phosphoribosylglycinamide synthase | ATP + Glycine + 5-Phospho-beta-D-ribosylamine <=> ADP + N1-(5-Phospho-D-ribosyl)glycinamide + H+ + Phosphate | cytosol | 6.3.4.13 | WP_087541312.1 | -
GART: GAR transformylase-T | ATP + Formate + N1-(5-Phospho-D-ribosyl)glycinamide => ADP + N2-Formyl-N1-(5-phospho-D-ribosyl)glycinamide + H+ + Phosphate | cytosol | 2.1.2.- | WP_087542308.1 | -
IMPD: IMP dehydrogenase | H2O + IMP + Nicotinamide adenine dinucleotide => H+ + Nicotinamide adenine dinucleotide - reduced + Xanthosine 5'-phosphate | cytosol | 1.1.1.205 | WP_087541610.1 or WP_087542533.1 or WP_087543792.1 | -
GMPS: GMP synthase | ATP + Ammonium + Xanthosine 5'-phosphate => AMP + GMP + 2 H+ + Diphosphate | cytosol | 6.3.5.2 | WP_087541867.1 or WP_087545072.1 | -
GMPS2: GMP synthase | ATP + L-Glutamine + H2O + Xanthosine 5'-phosphate => AMP + L-Glutamate + GMP + 2 H+ + Diphosphate | cytosol | 6.3.5.2 | WP_087541867.1 or WP_087545072.1 | -
OMPDC: Orotidine-5'-phosphate decarboxylase | H+ + Orotidine 5'-phosphate => CO2 + UMP | cytosol | 4.1.1.23 | WP_087546256.1 | -
PRASCSi: Phosphoribosylaminoimidazolesuccinocarboxamide synthase | 5-amino-1-(5-phospho-D-ribosyl)imidazole-4-carboxylate + L-Aspartate + ATP => (S)-2-[5-Amino-1-(5-phospho-D-ribosyl)imidazole-4-carboxamido]succinate + ADP + H+ + Phosphate | cytosol | 6.3.2.6 | WP_087540707.1 or WP_087542513.1 | -

Genes: WP_087540787.1, WP_087538927.1, WP_087539086.1, WP_087542652.1, WP_087542534.1, WP_087538584.1, WP_087542040.1, WP_087539028.1, WP_087541372.1, WP_087539062.1, WP_087542308.1, WP_087542208.1, WP_087541867.1, WP_087545072.1, WP_087541610.1, WP_087542533.1, WP_087543792.1, WP_087546256.1, WP_087538569.1, WP_087541312.1, WP_087544947.1, WP_087540707.1, WP_087542513.1, WP_087542209.1, WP_087542350.1